# Pantothenate and CoA biosynthesis - Exaiptasia diaphana (Aiptasia)
KEGG pathway epa00770
Organism: Exaiptasia diaphana (Aiptasia) (Eukaryotes > Animals > other Eumetazoa > Cnidarians)
The steps and any description are KEGG's general ones. This genome's genes are matched to them by orthology.
Only part of this genome's gene assignments is listed here.
Class: Metabolism > Metabolism of cofactors and vitamins

Pyrimidine degradation, uracil => beta-alanine, thymine => 3-aminoisobutanoate (module M00046, complete in this genome)
Step 1: Uracil <=> 5,6-Dihydrouracil. 5,6-Dihydrouracil + NADP+ <=> Uracil + NADPH + H+ (R00978, EC 1.3.1.2). Catalysed by dihydropyrimidine dehydrogenase (NADP+): 110236321.
Step 2: 5,6-Dihydrouracil => 3-Ureidopropionate. 5,6-Dihydrouracil + H2O <=> 3-Ureidopropionate (R02269, EC 3.5.2.2). Catalysed by dihydropyrimidinase: 110246190.
Step 3: 3-Ureidopropionate => beta-Alanine. 3-Ureidopropionate + H2O <=> beta-Alanine + CO2 + Ammonia (R00905, EC 3.5.1.6). Catalysed by beta-ureidopropionase: 110252294.
Step 4: New starting compound: Thymine => (R)-5,6-Dihydrothymine. (R)-5,6-Dihydrothymine + NADP+ <=> Thymine + NADPH + H+ (R01415, EC 1.3.1.2). Catalysed by dihydropyrimidine dehydrogenase (NADP+): 110236321.
Step 5: (R)-5,6-Dihydrothymine => (R)-3-Ureidoisobutyrate. (R)-5,6-Dihydrothymine + H2O <=> (R)-3-Ureidoisobutyrate (R03055, EC 3.5.2.2). Catalysed by dihydropyrimidinase: 110246190.
Step 6: (R)-3-Ureidoisobutyrate => (R)-3-Amino-2-methylpropanoate. (R)-3-Ureidoisobutyrate + H2O <=> (R)-3-Amino-2-methylpropanoate + CO2 + Ammonia (R04666, EC 3.5.1.6). Catalysed by beta-ureidopropionase: 110252294.

Further reactions
* (R)-4'-Phosphopantothenoyl-L-cysteine => Pantetheine 4'-phosphate. (R)-4'-Phosphopantothenoyl-L-cysteine <=> Pantetheine 4'-phosphate + CO2 (R03269, EC 4.1.1.36). Catalysed by phosphopantothenoylcysteine decarboxylase: 110253547.
* Pantetheine 4'-phosphate <=> Dephospho-CoA. ATP + Pantetheine 4'-phosphate <=> Diphosphate + Dephospho-CoA (R03035, EC 2.7.7.3). Catalysed by phosphopantetheine adenylyltransferase / dephospho-CoA kinase: 110235108.
* L-Valine <=> 3-Methyl-2-oxobutanoic acid. L-Valine + 2-Oxoglutarate <=> 3-Methyl-2-oxobutanoic acid + L-Glutamate (R01214, EC 2.6.1.42). Catalysed by branched-chain amino acid aminotransferase: 110250213.
* D-4'-Phosphopantothenate => (R)-4'-Phosphopantothenoyl-L-cysteine. ATP + D-4'-Phosphopantothenate + L-Cysteine <=> AMP + Diphosphate + (R)-4'-Phosphopantothenoyl-L-cysteine (R04230, EC 6.3.2.51). Catalysed by phosphopantothenate---cysteine ligase (ATP): 110238329.
* Dephospho-CoA => CoA. ATP + Dephospho-CoA <=> ADP + CoA (R00130, EC 2.7.1.24). Catalysed by phosphopantetheine adenylyltransferase / dephospho-CoA kinase: 110235108.
* 3-Aminopropanal => beta-Alanine. 3-Aminopropanal + NAD+ + H2O <=> beta-Alanine + NADH + H+ (R00904, EC 1.2.1.3). Catalysed by aldehyde dehydrogenase (NAD+): 110235562, 110243103, 110245782, 110253421, 110253627.
* Pantetheine 4'-phosphate <=> Dephospho-CoA. Dephospho-CoA + H2O <=> Pantetheine 4'-phosphate + AMP (R03036, EC 3.6.1.9). Catalysed by ectonucleotide pyrophosphatase/phosphodiesterase family member 1/3: 110232586.
* (R)-2,3-Dihydroxy-3-methylbutanoate => 3-Methyl-2-oxobutanoic acid. (R)-2,3-Dihydroxy-3-methylbutanoate <=> 3-Methyl-2-oxobutanoic acid + H2O (R04441, EC 4.2.1.9). Catalysed by dihydroxy-acid dehydratase: 110253028.
* Pantetheine => Pantothenate. Pantetheine + H2O <=> Pantothenate + Cysteamine (R02973, EC 3.5.1.92). Catalysed by pantetheine hydrolase: 110253943.

Modules complete in this genome
* Pyrimidine degradation, uracil => beta-alanine, thymine => 3-aminoisobutanoate (M00046)
